Entner-Doudoroff pathway in Roseitalea porphyridii MA7-20

Genome GCF_004331955.1 (Alphaproteobacteria); 1 of 1 orthologous groups present.

- Eda, 2-keto-3-deoxy-6-phosphogluconate aldolase (COG0800; EC 4.1.2.14): E0E05_RS03030 (WP_131615376.1, 222 aa), E0E05_RS15030 (WP_131617451.1, 210 aa)
